Organism: Leptodesmis sichuanensis A121, genome GCF_021379005.1 (Cyanobacteriota); 10 of 16 orthologous groups of one pathway present.

- RsmA, 16S rRNA A1518 and A1519 N6-dimethyltransferase RsmA/KsgA/DIM1 (COG0030; EC 2.1.1.182): KIK02_RS16430 (WP_233743672.1, 275 aa)
  adenosine(1518)/adenosine(1519) in 16S rRNA + 4 S-adenosyl-L-methionine = N(6)-dimethyladenosine(1518)/N(6)-dimethyladenosine(1519) in 16S rRNA + 4 S-adenosyl-L-homocysteine + 4 H(+)
- RsmB, 16S rRNA C967 or C1407 C5-methylase, RsmB/RsmF family (COG0144; EC 2.1.1.176): KIK02_RS04690 (WP_233747399.1, 456 aa), KIK02_RS13065 (WP_233743054.1, 316 aa)
  cytidine(967) in 16S rRNA + S-adenosyl-L-methionine = 5-methylcytidine(967) in 16S rRNA + S-adenosyl-L-homocysteine + H(+)
- RsmD, 16S rRNA G966 N2-methylase RsmD (COG0742; EC 2.1.1.171): KIK02_RS07150 (WP_233747922.1, 184 aa)
  guanosine(966) in 16S rRNA + S-adenosyl-L-methionine = N(2)-methylguanosine(966) in 16S rRNA + S-adenosyl-L-homocysteine + H(+)
- RsmE, 16S rRNA U1498 N3-methylase RsmE (COG1385; EC 2.1.1.193): KIK02_RS11025 (WP_233748614.1, 254 aa)
  uridine(1498) in 16S rRNA + S-adenosyl-L-methionine = N(3)-methyluridine(1498) in 16S rRNA + S-adenosyl-L-homocysteine + H(+)
- RsmG, 16S rRNA G527 N7-methylase RsmG (COG0357; EC 2.1.1.170): KIK02_RS16495 (WP_233743685.1, 269 aa)
  guanosine(527) in 16S rRNA + S-adenosyl-L-methionine = N(7)-methylguanosine(527) in 16S rRNA + S-adenosyl-L-homocysteine
- RmsH, 16S rRNA C1402 N4-methylase RsmH (COG0275; EC 2.1.1.199): KIK02_RS02940 (WP_233746372.1, 297 aa)
  cytidine(1402) in 16S rRNA + S-adenosyl-L-methionine = N(4)-methylcytidine(1402) in 16S rRNA + S-adenosyl-L-homocysteine + H(+)
- RsmI, 16S rRNA C1402 (ribose-2'-O) methylase RsmI (COG0313; EC 2.1.1.198): KIK02_RS14655 (WP_233743342.1, 285 aa)
  cytidine(1402) in 16S rRNA + S-adenosyl-L-methionine = 2'-O-methylcytidine(1402) in 16S rRNA + S-adenosyl-L-homocysteine + H(+)
- RimM, 16S rRNA maturation factor RimM (COG0806): KIK02_RS18735 (WP_315874386.1, 181 aa)
- RsuA, 16S rRNA U516 or 23S rRNA U2605 pseudouridylate synthase RsuA (COG1187; EC 5.4.99.19): KIK02_RS09155 (WP_233748293.1, 265 aa), KIK02_RS20760 (WP_233744427.1, 200 aa)
  uridine(516) in 16S rRNA = pseudouridine(516) in 16S rRNA
- YbeY, 16S rRNA maturation RNase YbeY (COG0319): KIK02_RS08395 (WP_315874453.1, 151 aa)
Not found in this genome: RsmC (COG2813), IMP4 (COG2136), Nop10 (COG2260), Tsr3 (COG2042), GAR1 (COG3277), RlmE (COG0293)

Pathway or system: 16S rRNA modification.
